Nitrogen metabolism in Petasospora fabianii

Class: Energy metabolism. Proteins placed by automatic annotation (unreviewed entries).

Member: glutamate synthase (NADH) (EC 1.4.1.14). Genes: BON22_3524 (A0A1V2L4P5)
  2 L-glutamate + NAD(+) = L-glutamine + 2-oxoglutarate + NADH + H(+) [RHEA:13753]
